Organism: Streptomyces alkaliphilus. Proteins placed by automatic annotation (unreviewed entries).

Sub-pathway: L-threonine from L-aspartate
Step 1 of 5: aspartate kinase (EC 2.7.2.4). Genes: FNQ90_19655 (A0A7W3TG86)
  L-aspartate + ATP = 4-phospho-L-aspartate + ADP [RHEA:23776]
Step 2 of 5: aspartate-semialdehyde dehydrogenase (EC 1.2.1.11). Genes: asd (FNQ90_15940, A0A7W3TET4)
  L-aspartate 4-semialdehyde + phosphate + NADP(+) = 4-phospho-L-aspartate + NADPH + H(+) [RHEA:24284]
Step 3 of 5: homoserine dehydrogenase (EC 1.1.1.3). Genes: FNQ90_17535 (A0A7W3Y2Y8)
  L-homoserine + NAD(+) = L-aspartate 4-semialdehyde + NADH + H(+) [RHEA:15757]
  L-homoserine + NADP(+) = L-aspartate 4-semialdehyde + NADPH + H(+) [RHEA:15761]
Step 4 of 5: homoserine kinase (EC 2.7.1.39). Genes: thrB (FNQ90_15535, A0A7W3TER2)
  L-homoserine + ATP = O-phospho-L-homoserine + ADP + H(+) [RHEA:13985]
Step 5 of 5: threonine synthase (EC 4.2.3.1). Genes: FNQ90_17530 (A0A7W3Y2K2)
  O-phospho-L-homoserine + H2O = L-threonine + phosphate [RHEA:10840]

Pathway: L-threonine biosynthesis (amino-acid biosynthesis) in Streptomyces alkaliphilus.
